MapMan bin: RNA processing > pre-mRNA splicing > U6-associated LSm accessory ribonucleoprotein complex > component LSm4
Species: Spirodela polyrhiza
Database: MapMan bin assignment (PLAZA 5.0)
Identifier: 16.2.3.4
Parent bin: RNA processing > pre-mRNA splicing > U6-associated LSm accessory ribonucleoprotein complex

Genes assigned to this bin (1):
- Spipo16G0028800
